oleate beta-oxidation (isomerase-dependent, yeast) in Paragemmobacter aquarius
Subsystem of Gemmobacter-aquarius (paromita98/RECONSTRUCTION-OF-GENOME-SCALE-METABOLIC-MODEL), a genome-scale metabolic model of Paragemmobacter aquarius. It holds 10 reactions and 2 genes.

1. 3-cis-Dodecenoyl-CoA delta3-cis-delta2-trans-isomerase, EC 5.3.3.8
   (3Z)-Dodecenoyl-CoA ⇌ H+ + (2E)-Dodecenoyl-CoA  (cytosol)
   Genes: NZ_CP028918_1_3273665_3275830

2. cis,cis-3,6-Dodecadienoyl-CoA delta3-cis-delta2-trans-isomerase, EC 5.3.3.8
   cis,cis-3,6-Dodecadienoyl-CoA ⇌ trans,cis-Lauro-2,6-dienoyl-CoA  (cytosol)
   Genes: NZ_CP028918_1_3273665_3275830

3. hexadecenoyl-coa cis-trans isomerization, EC 5.3.3.8
   Hexadecenoyl-CoA → H+ + (2E)-Hexadecenoyl-CoA  (cytosol)
   Genes: NZ_CP028918_1_3273665_3275830

4. Octadecenoyl-coa cis-trans isomerization, EC 5.3.3.8
   Octadecenoyl-CoA → (2E)-Octadecenoyl-CoA  (cytosol)
   Genes: NZ_CP028918_1_3273665_3275830

5. tetradecenoyl-coa cis-trans isomerization, EC 5.3.3.8
   Tetradecenoyl-CoA → H+ + (2E)-Tetradecenoyl-CoA  (cytosol)
   Genes: NZ_CP028918_1_3273665_3275830

6. acyl-CoA oxidase (octadecanoyl-CoA), peroxisomal, EC 1.3.3.6
   H+ + O2 + strcoa → H2O2 + (2E)-Octadecenoyl-CoA  (cytosol)
   Genes: NZ_CP028918_1_1458708_1457545

7. acyl-CoA oxidase (hexadecanoyl-CoA), peroxisomal, EC 1.3.3.6
   O2 + Palmitoyl-CoA → H2O2 + (2E)-Hexadecenoyl-CoA  (cytosol)
   Genes: NZ_CP028918_1_1458708_1457545

8. acyl-CoA oxidase, EC 1.3.3.6
   O2 + Myristoyl-CoA → H2O2 + (2E)-Tetradecenoyl-CoA  (cytosol)
   Genes: NZ_CP028918_1_1458708_1457545

9. acyl-CoA oxidase (dodecanoyl-CoA), peroxisomal, EC 1.3.3.6
   O2 + Lauroyl-CoA → H2O2 + (2E)-Dodecenoyl-CoA  (cytosol)
   Genes: NZ_CP028918_1_1458708_1457545

10. acyl-CoA oxidase (decanoyl-CoA), peroxisomal, EC 1.3.3.6
   O2 + Decanoyl-CoA → H2O2 + (2E)-Decenoyl-CoA  (cytosol)
   Genes: NZ_CP028918_1_1458708_1457545